Flagellar assembly - Shewanella aestuarii
KEGG pathway saes02040
Organism: Shewanella aestuarii (Prokaryotes > Bacteria > other Gammaproteobacteria > Shewanella)
Genes are placed on KEGG's reference pathway by orthology. The organism may not use every step.
Class: Cellular Processes > Cell motility

Genes:
  fliE (HBH39_05280): flagellar hook-basal body complex protein FliE [K02408]
  fliF (HBH39_05285): flagellar basal body M-ring protein FliF [K02409]
  fliG (HBH39_05290): flagellar motor switch protein FliG [K02410]
  fliH (HBH39_05295): flagellar assembly protein FliH [K02411]
  fliJ (HBH39_05305): flagellar export protein FliJ [K02413]
  HBH39_05310: hypothetical protein [K02414]
  fliL (HBH39_00255): flagellar basal body-associated protein FliL [K02415]
  fliL (HBH39_05315): flagellar basal body-associated protein FliL [K02415]
  fliM (HBH39_05320): flagellar motor switch protein FliM [K02416]
  fliN (HBH39_05325): flagellar motor switch protein FliN [K02417]
  fliO (HBH39_05330): flagellar biosynthetic protein FliO [K02418]
  fliP (HBH39_05335): flagellar type III secretion system pore protein FliP [K02419]
  fliQ (HBH39_05340): flagellar biosynthesis protein FliQ [K02420]
  fliR (HBH39_05345): flagellar type III secretion system protein FliR [K02421]
  flhA (HBH39_05355): flagellar biosynthesis protein FlhA [K02400]
  flhB (HBH39_05350): flagellar biosynthesis protein FlhB [K02401]
  flgA (HBH39_05165): flagellar basal body P-ring formation protein FlgA [K02386]
  flgB (HBH39_05180): flagellar basal body rod protein FlgB [K02387]
  flgC (HBH39_05185): flagellar basal body rod protein FlgC [K02388]
  flgD (HBH39_05190): flagellar hook assembly protein FlgD [K02389]
  flgE (HBH39_05195): flagellar hook protein FlgE [K02390]
  flgF (HBH39_05200): flagellar basal-body rod protein FlgF [K02391]
  flgG (HBH39_05205): flagellar basal-body rod protein FlgG [K02392]
  flgH (HBH39_05210): flagellar basal body L-ring protein FlgH [K02393]
  HBH39_05215: flagellar basal body P-ring protein FlgI [K02394]
  flgJ (HBH39_05220): flagellar assembly peptidoglycan hydrolase FlgJ [K02395]
  flgK (HBH39_05225): flagellar hook-associated protein FlgK [K02396]
  flgL (HBH39_05230): flagellar hook-associated protein FlgL [K02397]
  HBH39_04925: flagellar biosynthesis protein FlgP [K09860]
  HBH39_02590: sel1 repeat family protein [K21217]
  HBH39_07250: OmpA family protein [K21218]
  HBH39_05235: flagellin FliC [K02406]
  HBH39_05240: flagellin FliC [K02406]
  fliD (HBH39_05250): flagellar filament capping protein FliD [K02407]
  fliS (HBH39_05260): flagellar export chaperone FliS [K02422]
  pomA (HBH39_05520): flagellar motor protein PomA [K02556]
  HBH39_05525: flagellar motor protein MotB [K02557]
  flgM (HBH39_05160): flagellar biosynthesis anti-sigma factor FlgM [K02398]
  HBH39_05155: flagellar protein FlgN [K02399]
  rpoD (HBH39_12975): RNA polymerase sigma factor RpoD [K03086]
  HBH39_05265: sigma-54-dependent Fis family transcriptional regulator [K10941]
  HBH39_02485: RNA polymerase factor sigma-54 [K03092]
  HBH39_05275: sigma-54-dependent Fis family transcriptional regulator [K10943]
  HBH39_05370: RNA polymerase sigma factor FliA [K02405]
